A KEGG organism pathway
Organism: Altererythrobacter epoxidivorans (Prokaryotes > Bacteria > Alphaproteobacteria > Altererythrobacter)
Derived from the reference map by orthology, which does not show that the pathway is active here.

## Reaction sequence 1
(1) Propanoyl-CoA => (S)-Methylmalonyl-CoA. ATP + Propanoyl-CoA + HCO3- <=> ADP + Orthophosphate + (S)-Methylmalonyl-CoA (R01859, EC 6.4.1.3). Catalysed by propionyl-CoA carboxylase alpha subunit: AMC99_00926; propionyl-CoA carboxylase beta subunit: AMC99_00919.
(2) (S)-Methylmalonyl-CoA <=> (R)-Methylmalonyl-CoA. (R)-Methylmalonyl-CoA <=> (S)-Methylmalonyl-CoA (R02765, EC 5.1.99.1). Catalysed by methylmalonyl-CoA/ethylmalonyl-CoA epimerase: AMC99_00920.
(3) (R)-Methylmalonyl-CoA <=> Succinyl-CoA (R00833, EC 5.4.99.2). Catalysed by methylmalonyl-CoA mutase: AMC99_00923.

## Further reactions
- Propenoyl-CoA <=> 3-Hydroxypropionyl-CoA. 3-Hydroxypropionyl-CoA <=> Propenoyl-CoA + H2O (R03045, EC 4.2.1.17). Catalysed by enoyl-CoA hydratase: AMC99_00342.
- 3-Oxopropanoate => Acetyl-CoA. 3-Oxopropanoate + CoA + NAD+ <=> Acetyl-CoA + CO2 + NADH + H+ (R00705, EC 1.2.1.18, 1.2.1.27). Catalysed by malonate-semialdehyde dehydrogenase (acetylating) / methylmalonate-semialdehyde dehydrogenase: AMC99_00151.
- 3-Oxopropanoate => Acetyl-CoA. 3-Oxopropanoate + CoA + NADP+ <=> Acetyl-CoA + CO2 + NADPH + H+ (R00706, EC 1.2.1.18). Catalysed by malonate-semialdehyde dehydrogenase (acetylating) / methylmalonate-semialdehyde dehydrogenase: AMC99_00151.
- (Z)-But-2-ene-1,2,3-tricarboxylate <=> (2S,3R)-3-Hydroxybutane-1,2,3-tricarboxylate. (2S,3R)-3-Hydroxybutane-1,2,3-tricarboxylate <=> (Z)-But-2-ene-1,2,3-tricarboxylate + H2O (R04425, EC 4.2.1.99). Catalysed by aconitate hydratase A / 2-methylisocitrate dehydratase: AMC99_00273.
- (2S,3R)-3-Hydroxybutane-1,2,3-tricarboxylate <=> Succinate. (2S,3R)-3-Hydroxybutane-1,2,3-tricarboxylate <=> Pyruvate + Succinate (R00409, EC 4.1.3.30). Catalysed by isocitrate/methylisocitrate lyase: AMC99_01001.
- Propanoyl-CoA <=> Propionyladenylate. Propionyladenylate + CoA <=> AMP + Propanoyl-CoA (R00926, EC 6.2.1.1, 6.2.1.17). Catalysed by acetyl-CoA synthetase: AMC99_00513; propionyl-CoA synthetase: AMC99_00515.
- Propionyladenylate <=> Propanoate. ATP + Propanoate <=> Diphosphate + Propionyladenylate (R01354, EC 6.2.1.1, 6.2.1.17). Catalysed by acetyl-CoA synthetase: AMC99_00513; propionyl-CoA synthetase: AMC99_00515.
- Thiamin diphosphate + 2-Oxobutanoate => 2-(alpha-Hydroxypropyl)thiamine diphosphate. 2-Oxobutanoate + Thiamin diphosphate <=> 2-(alpha-Hydroxypropyl)thiamine diphosphate + CO2 (R10996, EC 1.2.4.4). Catalysed by 2-oxoisovalerate dehydrogenase E1 component subunit alpha: AMC99_00974; 2-oxoisovalerate dehydrogenase E1 component subunit beta: AMC99_00975; 2-oxoisovalerate dehydrogenase E1 component: AMC99_01677.
- 2-(alpha-Hydroxypropyl)thiamine diphosphate + Enzyme N6-(lipoyl)lysine <=> Enzyme N6-(S-propyldihydrolipoyl)lysine + Thiamin diphosphate (R10997, EC 1.2.4.4). Catalysed by 2-oxoisovalerate dehydrogenase E1 component subunit alpha: AMC99_00974; 2-oxoisovalerate dehydrogenase E1 component subunit beta: AMC99_00975; 2-oxoisovalerate dehydrogenase E1 component: AMC99_01677.
- Enzyme N6-(S-propyldihydrolipoyl)lysine => Enzyme N6-(dihydrolipoyl)lysine + Propanoyl-CoA. Propanoyl-CoA + Enzyme N6-(dihydrolipoyl)lysine <=> CoA + Enzyme N6-(S-propyldihydrolipoyl)lysine (R10998, EC 2.3.1.168). Catalysed by 2-oxoisovalerate dehydrogenase E2 component (dihydrolipoyl transacylase): AMC99_00976.
- Enzyme N6-(dihydrolipoyl)lysine => Enzyme N6-(lipoyl)lysine. Enzyme N6-(dihydrolipoyl)lysine + NAD+ <=> Enzyme N6-(lipoyl)lysine + NADH + H+ (R07618, EC 1.8.1.4). Catalysed by dihydrolipoyl dehydrogenase: AMC99_01173, AMC99_01509.
- Acetyl-CoA => Malonyl-CoA. ATP + Acetyl-CoA + HCO3- <=> ADP + Orthophosphate + Malonyl-CoA (R00742, EC 6.4.1.2). Catalysed by acetyl-CoA carboxylase, biotin carboxylase subunit: AMC99_00646; acetyl-CoA carboxylase carboxyl transferase subunit alpha: AMC99_00935; acetyl-CoA carboxylase carboxyl transferase subunit beta: AMC99_01444; acetyl-CoA carboxylase biotin carboxyl carrier protein: AMC99_00647.
- (S)-Methylmalonate semialdehyde => Propanoyl-CoA. (S)-Methylmalonate semialdehyde + CoA + NAD+ <=> Propanoyl-CoA + CO2 + NADH + H+ (R00935, EC 1.2.1.27). Catalysed by malonate-semialdehyde dehydrogenase (acetylating) / methylmalonate-semialdehyde dehydrogenase: AMC99_00151.
- Succinate <=> Succinyl-CoA. ATP + Succinate + CoA <=> ADP + Orthophosphate + Succinyl-CoA (R00405, EC 6.2.1.5). Catalysed by succinyl-CoA synthetase alpha subunit: AMC99_01506; succinyl-CoA synthetase beta subunit: AMC99_02639.

Name of this pathway: Propanoate metabolism - Altererythrobacter epoxidivorans
KEGG pathway aep00640
Class: Metabolism > Carbohydrate metabolism

## Modules complete in this genome
- Propanoyl-CoA metabolism, propanoyl-CoA => succinyl-CoA (M00741)
